A KEGG organism pathway
Organism: Acinetobacter baumannii MDR-TJ (Prokaryotes > Bacteria > other Gammaproteobacteria > Acinetobacter)
The steps and any description are KEGG's general ones. This genome's genes are matched to them by orthology.

[Reactions]
  di-trans,poly-cis-Undecaprenyl diphosphate => di-trans,poly-cis-Undecaprenyl phosphate. di-trans,poly-cis-Undecaprenyl diphosphate + H2O <=> di-trans,poly-cis-Undecaprenyl phosphate + Orthophosphate (R05627, EC 3.6.1.27). Catalysed by undecaprenyl-diphosphatase: ABTJ_00695; undecaprenyl-diphosphatase: ABTJ_03279, ABTJ_03822.

The pathway described above: Teichoic acid biosynthesis - Acinetobacter baumannii MDR-TJ
KEGG pathway abr00552
Class: Metabolism > Glycan biosynthesis and metabolism
